UDP-N-acetyl-alpha-D-glucosamine biosynthesis in Kocuria tytonis

Class: Nucleotide-sugar biosynthesis. Proteins placed by automatic annotation (unreviewed entries).

Sub-pathway: UDP-N-acetyl-alpha-D-glucosamine from N-acetyl-alpha-D-glucosamine 1-phosphate
Step 1 of 1: UDP-N-acetylglucosamine diphosphorylase (EC 2.7.7.23); glucosamine-1-phosphate N-acetyltransferase (EC 2.3.1.157). Genes: glmU (C1C97_010015, A0A495A506)
  N-acetyl-alpha-D-glucosamine 1-phosphate + UTP + H(+) = UDP-N-acetyl-alpha-D-glucosamine + diphosphate [RHEA:13509]
  alpha-D-glucosamine 1-phosphate + acetyl-CoA = N-acetyl-alpha-D-glucosamine 1-phosphate + CoA + H(+) [RHEA:13725]
